Mycolic acid biosynthesis - Chryseobacterium manosquense
KEGG pathway cmaq00074
Organism: Chryseobacterium manosquense (Prokaryotes > Bacteria > Bacteroidota > Chryseobacterium)
Derived from the reference map by orthology, which does not show that the pathway is active here.
Only part of this genome's gene assignments is listed here.
Class: Metabolism > Lipid metabolism

[Reactions]
  Malonyl-CoA + Acyl-carrier protein => Malonyl-[acyl-carrier protein]. Malonyl-CoA + Acyl-carrier protein <=> CoA + Malonyl-[acyl-carrier protein] (R01626, EC 2.3.1.39). Catalysed by [acyl-carrier-protein] S-malonyltransferase: fabD (H0S70_09530).
